chorismate biosynthesis I

Organism: Sorghum bicolor
Source: SorghumBicolorCyc table of 20230103 (computationally predicted pathway/genome database)

Reactions in order:
[3-dehydroquinate biosynthesis I]
1. phosphoenolpyruvate + D-erythrose 4-phosphate + H2O => 3-deoxy-D-arabino-heptulosonate 7-phosphate + phosphate (EC 2.5.1.54; DAHPSYN-RXN)
   enzyme: 3-deoxy-7-phosphoheptulonate synthase, encoded by Sobic.007G225700, Sobic.001G351000, Sobic.001G294500, Sobic.002G379600
2. 3-deoxy-D-arabino-heptulosonate 7-phosphate => 3-dehydroquinate + phosphate (EC 4.2.3.4; 3-DEHYDROQUINATE-SYNTHASE-RXN)
   enzyme: 3-dehydroquinate synthase, encoded by Sobic.002G279700
[chorismate biosynthesis from 3-dehydroquinate]
3. 3-dehydroquinate => H2O + 3-dehydroshikimate (EC 4.2.1.10; 3-DEHYDROQUINATE-DEHYDRATASE-RXN)
   no enzyme is linked to this step in the database
4. H+ + 3-dehydroshikimate + NADPH => shikimate + NADP+ (EC 1.1.1.25; SHIKIMATE-5-DEHYDROGENASE-RXN)
   enzyme: shikimate dehydrogenase, encoded by Sobic.003G169900, Sobic.008G116000, Sobic.008G116100
5. shikimate + ATP => H+ + shikimate 3-phosphate + ADP (EC 2.7.1.71; SHIKIMATE-KINASE-RXN)
   enzyme: shikimate kinase, encoded by Sobic.004G236300, Sobic.006G235500
6. shikimate 3-phosphate + phosphoenolpyruvate => 5-enolpyruvoyl-shikimate 3-phosphate + phosphate (EC 2.5.1.19; 2.5.1.19-RXN)
   enzyme: 3-phosphoshikimate 1-carboxyvinyltransferase, encoded by Sobic.010G023800
7. 5-enolpyruvoyl-shikimate 3-phosphate => phosphate + chorismate (EC 4.2.3.5; CHORISMATE-SYNTHASE-RXN)
   enzyme: chorismate synthase, encoded by Sobic.001G433700

Genes (12): Sobic.007G225700, Sobic.001G351000, Sobic.001G294500, Sobic.002G379600, Sobic.002G279700, Sobic.003G169900, Sobic.008G116000, Sobic.008G116100, Sobic.004G236300, Sobic.006G235500, Sobic.010G023800, Sobic.001G433700

Identifier: ARO-PWY
Synonyms: aromatic amino acid biosynthesis; shikimate pathway
Pathway class: Chorismate Biosynthesis
Sub-pathways: chorismate biosynthesis from 3-dehydroquinate; 3-dehydroquinate biosynthesis I
Linked pathways: D-erythrose 4-phosphate -> pentose phosphate pathway (non-oxidative branch)
Evidence in the reference record: computational

Summary (from the reference record of this pathway):
Chorismate is an important intermediate that leads to the biosyntrhesis of several essential metabolites, including the aromatic amino acids L-phenylalanine, L-tyrosine and L-tryptophan, vitamins E and K, ubiquinone and certain siderophores [PMID 4200844, 2279393]. In this pathway, which is often referred to as the shikimate pathway, chorismate is synthesized from the central metabolite D-erythrose 4-phosphate. The pathway is found in prokaryotes (mostly bacteria) and several eukaryotes, including ascomycete fungi, apicomplexans, plants and algae [PMID 16963634]. The presence of the pathway in many parasites and pathogens, but not in metazoa, makes it a prime drug target [PMID 17348836]. The broad-spectrum systemic herbicide glyphosate, which is used to kill weeds (known best under the tradename Roundup) is an inhibitor of the enzyme 5-enolpyruvylshikimate-3-phosphate synthase (EC 2.5.1.19), which catalyzes a reaction in the pathway (the condensation of shikimate 3-phosphate and phosphoenolpyruvate to form 5-enolpyruvoyl-shikimate 3-phosphate). The organization and structure of the shikimate pathway enzymes varies between taxonomic groups [PMID 2824247], with a differential distribution of fused genes. In most prokaryotes the seven shikimate pathway enzymes are encoded as separate polypeptides. The plant enzymes (which are nucleus encoded, but assumed to function within the plastid) are also encoded as separate polypeptides, with the exception of AroD and AroE that have fused to a single bifunctional polypeptide. In contrast, all fungi, as well as the apicomplexan Toxoplasma gondii, possess a pentafunctional supergene which includes conserved domains homologous to the genes (in fusion order) AroB, AroA, AroL/K, AroD, and AroE [PMID 2825635, 14711585]. In Escherichia coli, the first reaction in the pathway is catalyzed by three separate enzymes, each of which is subject to feedback inhibition by one of the three amino acids that are synthesized from chorismate - L-phenylalanine, L-tyrosine and L-tryptophan. The enzyme subject to regulation by tryptophan (encoded by aroH) cannot be inhibited more than 60 percent, ensuring that sufficient enzymatic activity is present to permit synthesis of the other four metabolites synthesized from chorismate even in the presence of all three amino acids.
